A KEGG organism pathway
Organism: Corynebacterium amycolatum (Prokaryotes > Bacteria > Actinomycetota > Corynebacterium)
The steps and any description are KEGG's general ones. This genome's genes are matched to them by orthology.

Interactions and regulation (reference wiring, genes placed by orthology):
* Key: -> activation, -| inhibition, => induced expression, =| repressed expression, --- binding, -+- dissociation, ..> indirect effect, -/- lost interaction, ... state change.
* I6I65_05585 [MMAB] -> Cob(II)alamin (binding/association)
* Cobamide coenzyme -> scpA/I6I65_02595 [MUT]
* Cobamide coenzyme --- meaB
* meaB --- scpA/I6I65_02595 [MUT]

Genes:
* I6I65_05585: cob(I)yrinic acid a,c-diamide adenosyltransferase [K00798; EC 2.5.1.17]
* meaB (I6I65_02605): methylmalonyl Co-A mutase-associated GTPase MeaB [K07588; EC 3.6.5.-]
* I6I65_02595: methylmalonyl-CoA mutase [K01847; EC 5.4.99.2]
* scpA (I6I65_02600): methylmalonyl-CoA mutase [K01847; EC 5.4.99.2]
* metH (I6I65_02660): methionine synthase [K00548; EC 2.1.1.13]

Name of this pathway: Cobalamin transport and metabolism - Corynebacterium amycolatum
KEGG pathway camc04980
Class: Organismal Systems > Digestive system
